Organism: Cucumis sativus
Source: MapMan bin assignment (MapMan store resource 536)

Genes assigned to this bin (1):
- csav3_4g003350

MapMan bin: Protein biosynthesis > translation initiation > Pre-Initiation Complex (PIC) module > eIF3 mRNA-to-PIC binding complex > component eIF3h
Identifier: 17.3.1.3.8
Parent bin: Protein biosynthesis > translation initiation > Pre-Initiation Complex (PIC) module > eIF3 mRNA-to-PIC binding complex
